XMP biosynthesis via salvage pathway in Clostridium bovifaecis

Class: Purine metabolism. Proteins placed by automatic annotation (unreviewed entries).

Sub-pathway: XMP from xanthine
Step 1 of 1: xanthine phosphoribosyltransferase (EC 2.4.2.22). Genes: xpt (GOM49_03095, A0A6I6EPD4)
  XMP + diphosphate = xanthine + 5-phospho-alpha-D-ribose 1-diphosphate [RHEA:10800]
